Organism: Setaria viridis
Source: MapMan bin assignment (PLAZA 5.0)

Genes assigned to this bin (1):
- LOC117851276

MapMan bin: Protein modification > methylation > type-I arginine N-methyltransferase (PRMT10)
Identifier: 18.10.2
Parent bin: Protein modification > methylation
